MapMan bin: RNA processing > organelle machinery > pre-mRNA splicing > plastidial RNA splicing > group-II intron splicing > splicing factor (CRS1)
Species: Setaria italica
Database: MapMan bin assignment (PLAZA 5.0)
Identifier: 16.11.4.1.1.8
Parent bin: RNA processing > organelle machinery > pre-mRNA splicing > plastidial RNA splicing > group-II intron splicing

Genes assigned to this bin (1):
- Seita.6G124900
